Francisella tularensis subsp. tularensis WY96
=============================================

Carbohydrate-active enzymes of this genome, by CAZy family (locus or protein name [GenBank protein]).
Taxonomy ID: 119856
Lineage: cellular organisms; Bacteria; Pseudomonadati; Pseudomonadota; Gammaproteobacteria; Thiotrichales; Francisellaceae; Francisella; Francisella tularensis
Glycoside Hydrolases (GH) in 20 proteins; GlycosylTransferases (GT) in 23 proteins; Carbohydrate Esterases (CE) in 2 proteins; Auxiliary Activitys (AA) in 1 proteins; Carbohydrate-Binding Modules (CBM) in 8 proteins

GH3
  CH70_1216 [AJJ46820.1]
  CH70_456 [AJJ47066.1]
GH18
  CH70_267 [AJJ47370.1]
GH18+CBM5+CBM5+CBM5
  CH70_1429 [AJJ48120.1]
GH23
  CH70_1567 [AJJ48063.1]
GH31
  CH70_1098 [AJJ47275.1]
GH32
  CH70_72 [AJJ46937.1]
GH33
  CH70_1568 [AJJ47186.1]
GH42
  CH70_1538 (fragment) [AJJ46647.1]
GH73
  CH70_1137 [AJJ46587.1]
  CH70_662 [AJJ46573.1]
GH77
  CH70_1547 (MalQ) [AJJ46481.1]
GH102
  CH70_639 [AJJ46911.1]
GHnc
  CH70_24 (fragment) [AJJ47778.1]
  CH70_971 (fragment) [AJJ48112.1]
  CH70_1091 [AJJ46672.1]
GT2
  CH70_538 [AJJ48182.1]
  CH70_718 [AJJ48192.1]
  CH70_1781 [AJJ46899.1]
  CH70_514 [AJJ46717.1]
  CH70_1624 [AJJ46632.1]
  CH70_717 [AJJ47068.1]
  CH70_1514 [AJJ47582.1]
GT4
  CH70_707 [AJJ46544.1]
  CH70_1962 [AJJ46585.1]
  CH70_719 [AJJ47280.1]
  CH70_675 [AJJ46442.1]
  CH70_714 [AJJ46390.1]
  CH70_509 [AJJ47837.1]
GT5
  CH70_1306 [AJJ47215.1]
  CH70_1549 (GlgA) [AJJ46654.1]
GT8
  CH70_673 (fragment) [AJJ47425.1]
GT19
  CH70_452 (LpxB) [AJJ47614.1]
GT28
  CH70_736 (MurG) [AJJ48269.1]
GT30
  CH70_461 [AJJ47503.1]
GT35
  CH70_1548 (GlgP) [AJJ47001.1]
GT83
  CH70_1513 [AJJ46412.1]
GT119
  CH70_1516 (FtsW) [AJJ47818.1]
GT121
  CH70_672 [AJJ46707.1]
CE9
  CH70_780 (NagA) [AJJ47069.1]
CE11
  CH70_1926 (LpxC) (fragment) [AJJ47290.1]
AA10+CBM5
  CH70_739 [AJJ46878.1]
CBM5+CBM5+GH18
  CH70_1756 [AJJ46687.1]
CBM48+GH13
  CH70_1553 (PulA) [AJJ47832.1]
  CH70_1552 (GlgB) [AJJ47514.1]
CBM73+CBM5
  CH70_444 [AJJ47505.1]
CBM73+GH18
  CH70_159 [AJJ46840.1]